A KEGG organism pathway
Organism: Streptomyces avermitilis (Prokaryotes > Bacteria > Actinomycetota > Streptomyces)
Derived from the reference map by orthology, which does not show that the pathway is active here.

## Reactions
- Pretetramid => 6-Methylpretetramide. S-Adenosyl-L-methionine + Pretetramid <=> S-Adenosyl-L-homocysteine + 6-Methylpretetramide (R09189, EC 2.1.1.-). Catalysed by C-methyltransferase: SAVERM_2843.
- Malonyl-CoA + Malonamoyl-[acyl-carrier protein] => 18-Carbamoyl-3,5,7,9,11,13,15,17-octaoxooctadecanoyl-[acp]. Malonamoyl-[acyl-carrier protein] + 8 Malonyl-CoA <=> 18-Carbamoyl-3,5,7,9,11,13,15,17-octaoxooctadecanoyl-[acp] + 8 CO2 + 8 CoA (R11516, EC 2.3.1.260). Catalysed by minimal PKS ketosynthase (KS/KS alpha): pks9-4 (SAVERM_2376); minimal PKS chain-length factor (CLF/KS beta): pks9-3 (SAVERM_2375); minimal PKS acyl carrier protein: pks9-1 (SAVERM_2373).

## Compounds on the reference map, across all species
Malonyl-CoA; Malonyl-[acyl-carrier protein]; Anhydrotetracycline; 5a,11a-Dehydrotetracycline; Tetracycline; Chlortetracycline; Oxytetracycline; 4-Keto-anhydrotetracycline; 4-Hydroxy-6-methylpretetramide; 6-Methylpretetramide; 4-Amino-anhydrotetracycline; 18-Carbamoyl-3,5,7,9,11,13,15,17-octaoxooctadecanoyl-[acp]; C-9 Reduced nonaketamide; Nonaketamide monocyclic intermediate; Nonaketamide tricyclic intermediate; Pretetramid; 5a,11a-Dehydrooxytetracycline; 11a-Hydroxytetracycline; Malonamoyl-[acyl-carrier protein]; 11a-Hydroxyoxytetracycline; 11a-Hydroxy-7-chlortetracycline

Name of this pathway: Tetracycline biosynthesis - Streptomyces avermitilis
KEGG pathway sma00253
Class: Metabolism > Metabolism of terpenoids and polyketides

Tetracyclines are aromatic polyketide antibiotics produced by Streptomyces species via type II polyketide synthases (PKSs). Tetracyclines contain a linear tetracyclic skeleton, which is formed from a malonamate starter unit and malonyl-CoA extender units through a common polyketide pathway. This diagram shows biosynthesis of naturally occurring tetracyclines (tetracycline, oxytetracycline and chlortetracycline) via a common intermediate anhydrotetracycline.

## Modules complete in this genome
- Type II polyketide backbone biosynthesis, acyl-CoA + malonyl-CoA => polyketide (M00778)

## Related pathways
- Biosynthesis of type II polyketide backbone
